A KEGG organism pathway
Organism: Pseudohalocynthiibacter aestuariivivens (Prokaryotes > Bacteria > Alphaproteobacteria > Pseudohalocynthiibacter)
Derived from the reference map by orthology, which does not show that the pathway is active here.

Reaction sequence 1
(1) Acetyl-CoA + Oxaloacetate <=> Citrate. Citrate + CoA <=> Acetyl-CoA + H2O + Oxaloacetate (R00351, EC 2.3.3.1). Catalysed by citrate synthase: gltA (G5B38_00745).
(2) Citrate <=> Isocitrate. Citrate <=> cis-Aconitate + H2O (R01325, EC 4.2.1.3). Catalysed by aconitate hydratase A / 2-methylisocitrate dehydratase: acnA (G5B38_05380), acnA (G5B38_07280). Then: Isocitrate <=> cis-Aconitate + H2O (R01900, EC 4.2.1.3). Catalysed by aconitate hydratase A / 2-methylisocitrate dehydratase: acnA. Alternatively: Citrate <=> Isocitrate (R01324, EC 4.2.1.3). Catalysed by aconitate hydratase A / 2-methylisocitrate dehydratase: acnA.
(3) Isocitrate => 2-Oxoglutarate. Isocitrate + NADP+ <=> Oxalosuccinate + NADPH + H+ (R01899, EC 1.1.1.42). Catalysed by isocitrate dehydrogenase: G5B38_02195, G5B38_02200. Then: Oxalosuccinate <=> 2-Oxoglutarate + CO2 (R00268, EC 1.1.1.42). Catalysed by isocitrate dehydrogenase: G5B38_02195, G5B38_02200. Alternatively: Isocitrate + NADP+ <=> 2-Oxoglutarate + CO2 + NADPH + H+ (R00267, EC 1.1.1.42). Catalysed by isocitrate dehydrogenase: G5B38_02195, G5B38_02200.
(4) 2-Oxoglutarate + Enzyme N6-(lipoyl)lysine => [Dihydrolipoyllysine-residue succinyltransferase] S-succinyldihydrolipoyllysine. 2-Oxoglutarate + Thiamin diphosphate <=> 3-Carboxy-1-hydroxypropyl-ThPP + CO2 (R00621, EC 1.2.4.2). Catalysed by 2-oxoglutarate dehydrogenase E1 component: G5B38_15415. Then: 3-Carboxy-1-hydroxypropyl-ThPP + Enzyme N6-(lipoyl)lysine <=> [Dihydrolipoyllysine-residue succinyltransferase] S-succinyldihydrolipoyllysine + Thiamin diphosphate (R03316, EC 1.2.4.2). Catalysed by 2-oxoglutarate dehydrogenase E1 component: G5B38_15415. Alternatively: 2-Oxoglutarate + Enzyme N6-(lipoyl)lysine <=> [Dihydrolipoyllysine-residue succinyltransferase] S-succinyldihydrolipoyllysine + CO2 (R01700, EC 1.2.4.2). Catalysed by 2-oxoglutarate dehydrogenase E1 component: G5B38_15415.
(5) [Dihydrolipoyllysine-residue succinyltransferase] S-succinyldihydrolipoyllysine <=> Succinyl-CoA + Enzyme N6-(dihydrolipoyl)lysine. Succinyl-CoA + Enzyme N6-(dihydrolipoyl)lysine <=> CoA + [Dihydrolipoyllysine-residue succinyltransferase] S-succinyldihydrolipoyllysine (R02570, EC 2.3.1.61). Catalysed by 2-oxoglutarate dehydrogenase E2 component (dihydrolipoamide succinyltransferase): odhB (G5B38_15410).
(6) Enzyme N6-(dihydrolipoyl)lysine <=> Enzyme N6-(lipoyl)lysine. Enzyme N6-(dihydrolipoyl)lysine + NAD+ <=> Enzyme N6-(lipoyl)lysine + NADH + H+ (R07618, EC 1.8.1.4). Catalysed by dihydrolipoyl dehydrogenase: lpdA (G5B38_03050), lpdA (G5B38_03200), lpdA (G5B38_08170), G5B38_14880, lpdA (G5B38_15395).
(7) Succinyl-CoA <=> Succinate. ATP + Succinate + CoA <=> ADP + Orthophosphate + Succinyl-CoA (R00405, EC 6.2.1.5). Catalysed by succinyl-CoA synthetase alpha subunit: sucD (G5B38_15430); succinyl-CoA synthetase beta subunit: sucC (G5B38_15445).
(8) Succinate <=> Fumarate. Quinone + Succinate <=> Hydroquinone + Fumarate (R02164, EC 1.3.5.1). Catalysed by succinate dehydrogenase flavoprotein subunit: G5B38_15530; succinate dehydrogenase iron-sulfur subunit: G5B38_15545; succinate dehydrogenase cytochrome b subunit: sdhC (G5B38_15520); succinate dehydrogenase membrane anchor subunit: sdhD (G5B38_15525).
(9) Fumarate <=> (S)-Malate. (S)-Malate <=> Fumarate + H2O (R01082, EC 4.2.1.2). Catalysed by fumarate hydratase, class II: fumC (G5B38_03375).
(10) (S)-Malate <=> Oxaloacetate. (S)-Malate + NAD+ <=> Oxaloacetate + NADH + H+ (R00342, EC 1.1.1.37). Catalysed by malate dehydrogenase: mdh (G5B38_15470).

Reaction sequence 2
(1) Pyruvate + Thiamin diphosphate => 2-(alpha-Hydroxyethyl)thiamine diphosphate. Pyruvate + Thiamin diphosphate <=> 2-(alpha-Hydroxyethyl)thiamine diphosphate + CO2 (R00014, EC 1.2.4.1). Catalysed by pyruvate dehydrogenase E1 component subunit alpha: pdhA (G5B38_13015); pyruvate dehydrogenase E1 component subunit beta: G5B38_13025; pyruvate dehydrogenase E1 component: aceE (G5B38_03060).
(2) 2-(alpha-Hydroxyethyl)thiamine diphosphate + Enzyme N6-(lipoyl)lysine <=> [Dihydrolipoyllysine-residue acetyltransferase] S-acetyldihydrolipoyllysine + Thiamin diphosphate (R03270, EC 1.2.4.1). Catalysed by pyruvate dehydrogenase E1 component subunit alpha: pdhA; pyruvate dehydrogenase E1 component subunit beta: G5B38_13025; pyruvate dehydrogenase E1 component: aceE.
(3) [Dihydrolipoyllysine-residue acetyltransferase] S-acetyldihydrolipoyllysine <=> Acetyl-CoA + Enzyme N6-(dihydrolipoyl)lysine. Acetyl-CoA + Enzyme N6-(dihydrolipoyl)lysine <=> CoA + [Dihydrolipoyllysine-residue acetyltransferase] S-acetyldihydrolipoyllysine (R02569, EC 2.3.1.12). Catalysed by pyruvate dehydrogenase E2 component (dihydrolipoyllysine-residue acetyltransferase): G5B38_03055, G5B38_13030.
* Alternative to steps 1-3: Pyruvate => Acetyl-CoA. Pyruvate + CoA + NAD+ <=> Acetyl-CoA + CO2 + NADH + H+ (R00209, EC 1.2.1.104). Catalysed by pyruvate dehydrogenase E1 component subunit alpha: pdhA; pyruvate dehydrogenase E1 component subunit beta: G5B38_13025; pyruvate dehydrogenase E1 component: aceE; dihydrolipoyl dehydrogenase: lpdA, G5B38_14880; pyruvate dehydrogenase E2 component (dihydrolipoyllysine-residue acetyltransferase): G5B38_03055, G5B38_13030.
(4) Enzyme N6-(dihydrolipoyl)lysine <=> Enzyme N6-(lipoyl)lysine. Reaction R07618 (lpdA, G5B38_14880), as in step 6 of reaction sequence 1.

Further reactions
* Oxaloacetate => Phosphoenolpyruvate. ATP + Oxaloacetate <=> ADP + Phosphoenolpyruvate + CO2 (R00341, EC 4.1.1.49). Catalysed by phosphoenolpyruvate carboxykinase (ATP): G5B38_15975.
* Pyruvate => Oxaloacetate. ATP + Pyruvate + HCO3- <=> ADP + Orthophosphate + Oxaloacetate (R00344, EC 6.4.1.1). Catalysed by pyruvate carboxylase: G5B38_18415.

Name of this pathway: Citrate cycle (TCA cycle) - Pseudohalocynthiibacter aestuariivivens
KEGG pathway paed00020
Class: Metabolism > Carbohydrate metabolism

The citrate cycle (TCA cycle, Krebs cycle) is an important aerobic pathway for the final steps of the oxidation of carbohydrates and fatty acids. The cycle starts with acetyl-CoA, the activated form of acetate, derived from glycolysis and pyruvate oxidation for carbohydrates and from beta oxidation of fatty acids. The two-carbon acetyl group in acetyl-CoA is transferred to the four-carbon compound of oxaloacetate to form the six-carbon compound of citrate. In a series of reactions two carbons in citrate are oxidized to CO2 and the reaction pathway supplies NADH for use in the oxidative phosphorylation and other metabolic processes. The pathway also supplies important precursor metabolites including 2-oxoglutarate. At the end of the cycle the remaining four-carbon part is transformed back to oxaloacetate. According to the genome sequence data, many organisms seem to lack genes for the full cycle, but contain genes for specific segments.

Modules complete in this genome
* Citrate cycle, first carbon oxidation, oxaloacetate => 2-oxoglutarate (M00010)
* Citrate cycle, second carbon oxidation, 2-oxoglutarate => oxaloacetate (M00011)
* Gluconeogenesis, oxaloacetate => fructose-6P (M00003)
* Citrate cycle (TCA cycle, Krebs cycle) (M00009)
* Pyruvate oxidation, pyruvate => acetyl-CoA (M00307)
